DNA replication in Moesziomyces aphidis

Class: Genetic information processing. Proteins placed by automatic annotation (unreviewed entries).

Member: ribonucleoside-diphosphate reductase (EC 1.17.4.1). Genes: PaG_03337 (W3VL90)
  a 2'-deoxyribonucleoside 5'-diphosphate + [thioredoxin]-disulfide + H2O = a ribonucleoside 5'-diphosphate + [thioredoxin]-dithiol [RHEA:23252]
